Organism: Methylogaea oryzae. Proteins placed by automatic annotation (unreviewed entries).

Member: acyl phosphate:glycerol-3-phosphate acyltransferase (EC 2.3.1.275). Genes: plsY (MoryE10_31900, A0A8D5AL87)
  an acyl phosphate + sn-glycerol 3-phosphate = a 1-acyl-sn-glycero-3-phosphate + phosphate [RHEA:34075]
Member: phosphate acyltransferase (EC 2.3.1.274). Genes: plsX (MoryE10_05890, A0A8D4VKU8)
  a fatty acyl-[ACP] + phosphate = an acyl phosphate + holo-[ACP] [RHEA:42292]

Pathway: phospholipid metabolism (lipid metabolism) in Methylogaea oryzae.
